MapMan bin: Vesicle trafficking > post-Golgi trafficking > vesicle tethering > Golgin-mediated tethering
Species: Lupinus albus
Database: MapMan bin assignment (PLAZA 5.0)
Identifier: 22.3.4.10
Parent bin: Vesicle trafficking > post-Golgi trafficking > vesicle tethering
Child terms with annotated genes: Vesicle trafficking > post-Golgi trafficking > vesicle tethering > Golgin-mediated tethering > golgin (GRIP) (1); Vesicle trafficking > post-Golgi trafficking > vesicle tethering > Golgin-mediated tethering > golgin (CASP) (2); Vesicle trafficking > post-Golgi trafficking > vesicle tethering > Golgin-mediated tethering > golgin (GC1) (2); Vesicle trafficking > post-Golgi trafficking > vesicle tethering > Golgin-mediated tethering > golgin (GC2) (2); Vesicle trafficking > post-Golgi trafficking > vesicle tethering > Golgin-mediated tethering > golgin (GC3/GC4) (2); Vesicle trafficking > post-Golgi trafficking > vesicle tethering > Golgin-mediated tethering > golgin (GC5/TMF) (3); Vesicle trafficking > post-Golgi trafficking > vesicle tethering > Golgin-mediated tethering > golgin (GC6) (2)

Vesicle trafficking > post-Golgi trafficking > vesicle tethering > Golgin-mediated tethering > golgin (GRIP) (1):
- Lalb_Chr05g0211921

Vesicle trafficking > post-Golgi trafficking > vesicle tethering > Golgin-mediated tethering > golgin (CASP) (2):
- Lalb_Chr22g0352981
- Lalb_Chr24g0397611

Vesicle trafficking > post-Golgi trafficking > vesicle tethering > Golgin-mediated tethering > golgin (GC1) (2):
Lalb_Chr14g0371821, Lalb_Chr24g0397331

Vesicle trafficking > post-Golgi trafficking > vesicle tethering > Golgin-mediated tethering > golgin (GC2) (2):
- Lalb_Chr05g0221751
- Lalb_Chr16g0387081

Vesicle trafficking > post-Golgi trafficking > vesicle tethering > Golgin-mediated tethering > golgin (GC3/GC4) (2):
Lalb_Chr04g0259321, Lalb_Chr17g0338961

Vesicle trafficking > post-Golgi trafficking > vesicle tethering > Golgin-mediated tethering > golgin (GC5/TMF) (3):
- Lalb_Chr04g0262811
- Lalb_Chr14g0373191
- Lalb_Chr24g0395951

Vesicle trafficking > post-Golgi trafficking > vesicle tethering > Golgin-mediated tethering > golgin (GC6) (2):
Lalb_Chr15g0086731 Lalb_Chr18g0055341
